A KEGG organism pathway
Organism: Natronorubrum bangense (Prokaryotes > Archaea > Methanobacteriota > Natronorubrum)
Genes are placed on KEGG's reference pathway by orthology. The organism may not use every step.

Reaction sequence 1:
1) L-Aspartate => 4-Phospho-L-aspartate. ATP + L-Aspartate <=> ADP + 4-Phospho-L-aspartate (R00480, EC 2.7.2.4). Catalysed by aspartate kinase: DV706_06945.
2) 4-Phospho-L-aspartate => L-Aspartate 4-semialdehyde. L-Aspartate 4-semialdehyde + Orthophosphate + NADP+ <=> 4-Phospho-L-aspartate + NADPH + H+ (R02291, EC 1.2.1.11). Catalysed by aspartate-semialdehyde dehydrogenase: asd (DV706_14545).
3) L-Aspartate 4-semialdehyde <=> L-Homoserine. L-Homoserine + NAD+ <=> L-Aspartate 4-semialdehyde + NADH + H+ (R01773, EC 1.1.1.3). Catalysed by homoserine dehydrogenase: DV706_09480. Alternatively: L-Homoserine + NADP+ <=> L-Aspartate 4-semialdehyde + NADPH + H+ (R01775, EC 1.1.1.3). Catalysed by homoserine dehydrogenase: DV706_09480.
4) L-Homoserine => O-Phospho-L-homoserine. ATP + L-Homoserine <=> ADP + O-Phospho-L-homoserine (R01771, EC 2.7.1.39). Catalysed by homoserine kinase: DV706_04455.
5) O-Phospho-L-homoserine => L-Threonine. O-Phospho-L-homoserine + H2O <=> L-Threonine + Orthophosphate (R01466, EC 4.2.3.1). Catalysed by threonine synthase: DV706_07720, DV706_10645, DV706_09115, thrC (DV706_17590).

Reaction sequence 2:
1) Glycine + Lipoylprotein <=> [Protein]-S8-aminomethyldihydrolipoyllysine + CO2 (R03425, EC 1.4.4.2). Catalysed by glycine cleavage system P protein (glycine dehydrogenase) subunit 1: DV706_16545, DV706_00725; glycine cleavage system P protein (glycine dehydrogenase) subunit 2: DV706_16540, DV706_00730.
2) [Protein]-S8-aminomethyldihydrolipoyllysine + Tetrahydrofolate <=> Dihydrolipoylprotein + 5,10-Methylenetetrahydrofolate + Ammonia (R04125, EC 2.1.2.10). Catalysed by glycine cleavage system T protein (aminomethyltransferase): DV706_05080, gcvT (DV706_13645).
3) Dihydrolipoylprotein => Lipoylprotein. Dihydrolipoylprotein + NAD+ <=> Lipoylprotein + NADH + H+ (R03815, EC 1.8.1.4). Catalysed by dihydrolipoyl dehydrogenase: lpdA (DV706_06270).
4) From the substrate of step 2: Glycine + Tetrahydrofolate => Ammonia + 5,10-Methylenetetrahydrofolate. Glycine + Tetrahydrofolate + NAD+ <=> 5,10-Methylenetetrahydrofolate + Ammonia + CO2 + NADH + H+ (R01221, EC 1.4.1.27). Catalysed by glycine cleavage system P protein (glycine dehydrogenase) subunit 1: DV706_16545, DV706_00725; glycine cleavage system P protein (glycine dehydrogenase) subunit 2: DV706_16540, DV706_00730; dihydrolipoyl dehydrogenase: lpdA; glycine cleavage system T protein (aminomethyltransferase): DV706_05080, gcvT; glycine cleavage system H protein: gcvH (DV706_13640).

Reaction sequence 3 (genes listed for only part of it):
1) Betaine => N,N-Dimethylglycine. Reaction R13016. No gene is listed for this step.
2) N,N-Dimethylglycine => Sarcosine. Reaction R01564 or R01565 or R13028. No gene is listed for this step.
3) Sarcosine => Glycine. Sarcosine + H2O + Oxygen <=> Glycine + Formaldehyde + Hydrogen peroxide (R00610, EC 1.5.3.1). Catalysed by sarcosine oxidase: DV706_04755.
4) Glycine <=> L-Serine. 5,10-Methylenetetrahydrofolate + Glycine + H2O <=> Tetrahydrofolate + L-Serine (R00945, EC 2.1.2.1). Catalysed by glycine hydroxymethyltransferase: DV706_13560.
5) L-Serine => Pyruvate. L-Serine <=> Pyruvate + Ammonia (R00220, EC 4.3.1.19). Catalysed by threonine dehydratase: DV706_09785, DV706_10700.

Reaction sequence 4 (genes listed for only part of it):
1) 3-Phospho-D-glycerate <=> 3-Phosphonooxypyruvate. 3-Phospho-D-glycerate + NAD+ <=> 3-Phosphonooxypyruvate + NADH + H+ (R01513, EC 1.1.1.95). Catalysed by D-3-phosphoglycerate dehydrogenase / 2-oxoglutarate reductase: DV706_07215.
2) 3-Phosphonooxypyruvate <=> O-Phospho-L-serine. Reaction R04173. No gene is listed for this step.
3) O-Phospho-L-serine => L-Serine. O-Phospho-L-serine + H2O <=> L-Serine + Orthophosphate (R00582, EC 3.1.3.3). Catalysed by phosphoserine phosphatase: serB (DV706_07190).

Further reactions:
L-Aspartate 4-semialdehyde => L-2,4-Diaminobutanoate. L-Glutamate + L-Aspartate 4-semialdehyde <=> 2-Oxoglutarate + L-2,4-Diaminobutanoate (R06977, EC 2.6.1.76). Catalysed by diaminobutyrate-2-oxoglutarate transaminase: DV706_10665, DV706_05300.
Ectoine => N(alpha)-Acetyl-L-2,4-diaminobutyrate. Ectoine + H2O <=> N(alpha)-Acetyl-L-2,4-diaminobutyrate (R09800, EC 3.5.4.44). Catalysed by ectoine hydrolase: DV706_10725.
5-Hydroxyectoine <=> (2S,3S)-2-Acetamido-3-hydroxy-4-aminobutyrate. 5-Hydroxyectoine + H2O <=> (2S,3S)-2-Acetamido-3-hydroxy-4-aminobutyrate (R13638, EC 3.5.4.44). Catalysed by ectoine hydrolase: DV706_10725.
L-Threonine <=> Glycine. L-Threonine <=> Glycine + Acetaldehyde (R00751, EC 4.1.2.48). Catalysed by threonine aldolase: DV706_07645.
Aminoacetone => Methylglyoxal. Aminoacetone + H2O + Oxygen <=> Methylglyoxal + Ammonia + Hydrogen peroxide (R02529, EC 1.4.3.21). Catalysed by primary-amine oxidase: tynA (DV706_04400), tynA (DV706_02140).
Glycine <=> Glyoxylate. Glycine + 2-Oxoglutarate <=> Glyoxylate + L-Glutamate (R00372, EC 2.6.1.44). Catalysed by alanine-glyoxylate transaminase / serine-glyoxylate transaminase / serine-pyruvate transaminase: DV706_14615.
Glycine <=> L-Allothreonine. L-Allothreonine <=> Glycine + Acetaldehyde (R06171, EC 4.1.2.48). Catalysed by threonine aldolase: DV706_07645.
L-Threonine => 2-Oxobutanoate. L-Threonine <=> 2-Oxobutanoate + Ammonia (R00996, EC 4.3.1.19). Catalysed by threonine dehydratase: DV706_09785, DV706_10700.
L-Serine <=> Hydroxypyruvate. L-Serine + Pyruvate <=> Hydroxypyruvate + L-Alanine (R00585, EC 2.6.1.51). Catalysed by alanine-glyoxylate transaminase / serine-glyoxylate transaminase / serine-pyruvate transaminase: DV706_14615.
L-Serine <=> Glycine. L-Serine + Glyoxylate <=> Hydroxypyruvate + Glycine (R00588, EC 2.6.1.45). Catalysed by alanine-glyoxylate transaminase / serine-glyoxylate transaminase / serine-pyruvate transaminase: DV706_14615.
L-Serine => L-Tryptophan. L-Serine + Indoleglycerol phosphate <=> L-Tryptophan + D-Glyceraldehyde 3-phosphate + H2O (R02722, EC 4.2.1.20). Catalysed by tryptophan synthase alpha chain: DV706_03240; tryptophan synthase beta chain: trpB (DV706_03235), trpB (DV706_09210).
D-Glycerate => 2-Phospho-D-glycerate. D-Glycerate + ATP <=> 2-Phospho-D-glycerate + ADP (R08572, EC 2.7.1.165). Catalysed by glycerate 2-kinase: DV706_11445.
2-Phospho-D-glycerate <=> 3-Phospho-D-glycerate (R01518, EC 5.4.2.12). Catalysed by 2,3-bisphosphoglycerate-independent phosphoglycerate mutase: DV706_04110.

This pathway is Glycine, serine and threonine metabolism - Natronorubrum bangense.
KEGG pathway nbg00260
Class: Metabolism > Amino acid metabolism

Modules complete in this genome:
Threonine biosynthesis, aspartate => homoserine => threonine (M00018)
Glycine cleavage system (M00621)
